DTTP biosynthesis in Malassezia vespertilionis

Class: Pyrimidine metabolism. Proteins placed by automatic annotation (unreviewed entries).

Member: thymidylate synthase (EC 2.1.1.45). Genes: TMP1 (MVES_001290, A0A2N1JE49)
  dUMP + (6R)-5,10-methylene-5,6,7,8-tetrahydrofolate = 7,8-dihydrofolate + dTMP [RHEA:12104]
